# EIF4EBP3
Organism: Homo sapiens
Evidence: text mining, prediction, high-throughput screens or automatic expansion of pathway diagrams; not curated as such by hand
Identifier: O60516
Protein name: Eukaryotic translation initiation factor 4E-binding protein 3

Text-mined or predicted regulation:
1. Transcription factors without a cited paper, each regulates transcription of EIF4EBP3: ETS1 [PAZAR, DoRothEA confidence D]; MAX [ENCODE-proximal]